Oxidoreductases: acting on the aldehyde or oxo group of donors (EC 1.2) in the metabolic network rhea_MAIZE of Zea mays (Maize)

- gamma-guanidinobutyraldehyde dehydrogenase: 4-guanidinobutanoate + NADH + 2 H(+) <=> NAD(+) + 4-guanidinobutanal + H2O [generic compartment 1]. Genes: LOC541949 or AMADH1A or LOC606443. EC 1.2.1.54
- 4-trimethylammoniobutyraldehyde dehydrogenase: NADH + 2 H(+) + 4-(trimethylamino)butanoate <=> NAD(+) + 4-(trimethylamino)butanal + H2O [generic compartment 1]. Genes: LOC541949 or AMADH1A or LOC606443. EC 1.2.1.47
- indole-3-acetaldehyde oxidase: H(+) + (indol-3-yl)acetate + H2O2 <=> indole-3-acetaldehyde + O2 + H2O [generic compartment 1]. Genes: AO1 or AO2. EC 1.2.3.7
- aminobutyraldehyde dehydrogenase: NADH + beta-alanine + 2 H(+) <=> NAD(+) + 3-aminopropanal + H2O [generic compartment 1]. Genes: LOC541949 or AMADH1A or LOC606443. EC 1.2.1.19
- glyceraldehyde-3-phosphate dehydrogenase (phosphorylating): (2R)-3-phospho-glyceroyl phosphate + NADH + H(+) <=> NAD(+) + D-glyceraldehyde 3-phosphate + phosphate [generic compartment 1]. Genes: LOC542367 or LOC542718 or LOC542333. EC 1.2.1.12
- glyceraldehyde-3-phosphate dehydrogenase (NADP(+)) (phosphorylating): (2R)-3-phospho-glyceroyl phosphate + NADPH + H(+) <=> NADP(+) + D-glyceraldehyde 3-phosphate + phosphate [generic compartment 1]. Genes: LOC542368. EC 1.2.1.13
- glyceraldehyde-3-phosphate dehydrogenase (NADP(+)): NADP(+) + D-glyceraldehyde 3-phosphate + H2O <=> NADPH + 2 H(+) + (2R)-3-phosphoglycerate [generic compartment 1]. Genes: LOC542583. EC 1.2.1.9
- aminobutyraldehyde dehydrogenase: NADH + 4-aminobutanoate + 2 H(+) <=> NAD(+) + 4-aminobutanal + H2O [generic compartment 1]. Genes: LOC541949 or AMADH1A or LOC606443. EC 1.2.1.19
- betaine-aldehyde dehydrogenase: NADH + 2 H(+) + glycine betaine <=> NAD(+) + betaine aldehyde + H2O [generic compartment 1]. Genes: AMADH1A or LOC606443. EC 1.2.1.8, 1.2.1.19
